Chorismate biosynthesis in Hymenobacter mucosus

Class: Metabolic intermediate biosynthesis. Proteins placed by automatic annotation (unreviewed entries).

Sub-pathway: chorismate from D-erythrose 4-phosphate and phosphoenolpyruvate
Step 3 of 7: 3-dehydroquinate dehydratase (EC 4.2.1.10). Genes: aroQ (SAMN06269173_101437, A0A238VBX3)
  3-dehydroquinate = 3-dehydroshikimate + H2O [RHEA:21096]
Step 5 of 7: shikimate kinase (EC 2.7.1.71). Genes: aroK (SAMN06269173_103383, A0A238X291)
  shikimate + ATP = 3-phosphoshikimate + ADP + H(+) [RHEA:13121]
Step 6 of 7: 3-phosphoshikimate 1-carboxyvinyltransferase (EC 2.5.1.19). Genes: aroA (SAMN06269173_105300, A0A238YL59)
  3-phosphoshikimate + phosphoenolpyruvate = 5-O-(1-carboxyvinyl)-3-phosphoshikimate + phosphate [RHEA:21256]
Step 7 of 7: chorismate synthase (EC 4.2.3.5). Genes: aroC (SAMN06269173_102397, A0A238WA98)
  5-O-(1-carboxyvinyl)-3-phosphoshikimate = chorismate + phosphate [RHEA:21020]
